# Carbon fixation pathways in prokaryotes - Rhizobium sullae
KEGG pathway rsul00720
Organism: Rhizobium sullae (Prokaryotes > Bacteria > Alphaproteobacteria > Rhizobium)
Projected from a reference pathway through KEGG orthologs, so not all of it need apply to this organism.
Class: Metabolism > Energy metabolism

Carbon fixation is an important pathway for autotrophs living in various environments. Plants and cyanobacteria fix CO2 as organic compounds using solar energy mainly by the reductive pentose phosphate cycle (also called Calvin cycle, Calvin-Benson cycle, or Calvin-Benson-Bassham cycle). There are, at least, five additional carbon fixation pathways known to exist in autotrophic bacteria and archaea, which differ in reducing compounds, energy source, and oxygen sensitivity of enzymes. (i) The reductive citric acid cycle (Arnon-Buchanan cycle) is found in microaerophiles and anaerobes, such as green sulfur bacteria. In one complete turn of this cycle, four molecules of CO2 are fixed by the enzymes that are sensitive to oxygen, resulting in the production of one molecule of oxaloacetate, which is itself an intermediate of the cycle. (ii) The reductive acetyl-CoA pathway (Wood-Ljungdahl pathway) is found in strictly anaerobic bacteria and archaea (Proteobacteria, Planctomycetes, Spirochaetes, and Euryarchaeota), some of which are methane-forming. A bifunctional enzyme, carbon monoxide dehydrogenase/acetyl-CoA synthase, catalyzes the reactions from CO2 to CO and from CO2 to a methyl group, and then to generate acetyl-CoA. (iii) The 3-hydroxypropionate bicycle is found in some green non-sulphur bacteria of the family Chloroflexaceae. In one complete turn of this bicycle, three molecules of bicarbonate are converted into one molecule of pyruvate. In addition, this bicycle provides the secondary benefit of useful intermediates for biosynthesis: acetyl-CoA, glyoxylate, and succinyl-CoA. (iv) The hydroxypropionate-hydroxybutyrate cycle is found in aerobic Crenarchaeota, Acidianus, Metallosphaera, and Sulfolobales. Some of the intermediates and the carboxylation reactions are the same as in the 3-hydroxypropionate bicycle. One complete turn of this cycle generates two molecules of acetyl-CoA, one of which is reutilized in the the cycle and the other is removed for cell material biosynthesis. (v) The dicarboxylate-hydroxybutyrate cycle was named after its intermediates: succinate (a kind of dicarboxylate) and hydroxybutyrate. This cycle has been found only in Ignicoccus hospitals, a strictly anaerobic hyperthermophilic archaea. Recent genome study suggests that this cycle may exist in Desulfurococcales (to which Ignicoccus belongs) and Thermoproteales (a taxon close to the origin of archaea). The first half of the cycle, from acetyl-CoA to succinate-CoA, corresponds to the reductive citric acid cycle and the latter half of the cycle, from succinate-CoA to two molecules of acetyl-CoA, corresponds to the hydroxypropionate-hydroxybutyrate cycle.

Reductive citrate cycle (Arnon-Buchanan cycle) (module M00173, partly present):
(1) Acetyl-CoA => Pyruvate. Reaction R01196 or R10866. No gene is listed for this step.
(2) Pyruvate => Phosphoenolpyruvate. ATP + Pyruvate + Orthophosphate <=> AMP + Phosphoenolpyruvate + Diphosphate (R00206, EC 2.7.9.1). Catalysed by pyruvate, orthophosphate dikinase: ppdK (N2599_02880).
(3) Phosphoenolpyruvate => Oxaloacetate. Reaction R00345. No gene is listed for this step.
  Alternative to steps 2-3: Pyruvate => Oxaloacetate. ATP + Pyruvate + HCO3- <=> ADP + Orthophosphate + Oxaloacetate (R00344, EC 6.4.1.1). Catalysed by pyruvate carboxylase: pyc (N2599_17415).
(4) Oxaloacetate => (S)-Malate. (S)-Malate + NAD+ <=> Oxaloacetate + NADH + H+ (R00342, EC 1.1.1.37). Catalysed by malate dehydrogenase: mdh (N2599_16625).
(5) (S)-Malate <=> Fumarate. (S)-Malate <=> Fumarate + H2O (R01082, EC 4.2.1.2). Catalysed by fumarate hydratase, class I: N2599_07395, N2599_36715; fumarate hydratase, class II: fumC (N2599_07405).
(6) Fumarate <=> Succinate. Quinone + Succinate <=> Hydroquinone + Fumarate (R02164, EC 1.3.5.1). Catalysed by succinate dehydrogenase flavoprotein subunit: sdhA (N2599_16645); succinate dehydrogenase iron-sulfur subunit: N2599_16640; succinate dehydrogenase cytochrome b subunit: sdhC (N2599_16655); succinate dehydrogenase membrane anchor subunit: sdhD (N2599_16650).
(7) Succinate => Succinyl-CoA. ATP + Succinate + CoA <=> ADP + Orthophosphate + Succinyl-CoA (R00405, EC 6.2.1.5). Catalysed by succinyl-CoA synthetase alpha subunit: sucD (N2599_16615); succinyl-CoA synthetase beta subunit: sucC (N2599_16620).
(8) Succinyl-CoA => 2-Oxoglutarate. Reaction R01197. No gene is listed for this step.
(9) 2-Oxoglutarate => Isocitrate. Isocitrate + NADP+ <=> 2-Oxoglutarate + CO2 + NADPH + H+ (R00267, EC 1.1.1.42). Catalysed by isocitrate dehydrogenase: N2599_07655.
(10) Isocitrate => cis-Aconitate. Isocitrate <=> cis-Aconitate + H2O (R01900, EC 4.2.1.3). Catalysed by aconitate hydratase: acnA (N2599_16860).
(11) cis-Aconitate => Citrate. Citrate <=> cis-Aconitate + H2O (R01325, EC 4.2.1.3). Catalysed by aconitate hydratase: acnA.
(12) Citrate => (3S)-Citryl-CoA. Reaction R01322. No gene is listed for this step.
(13) (3S)-Citryl-CoA => Oxaloacetate + Acetyl-CoA. Reaction R00354. No gene is listed for this step.

Further reactions:
  Acetyl-CoA => Malonyl-CoA. ATP + Acetyl-CoA + HCO3- <=> ADP + Orthophosphate + Malonyl-CoA (R00742, EC 6.4.1.2). Catalysed by acetyl-CoA carboxylase, biotin carboxylase subunit: accC (N2599_10330), N2599_32740; acetyl-CoA carboxylase carboxyl transferase subunit alpha: N2599_16320; acetyl-CoA carboxylase carboxyl transferase subunit beta: accD (N2599_18165); acetyl-CoA carboxylase biotin carboxyl carrier protein: accB (N2599_10325), N2599_32745.
  (S)-Methylmalonyl-CoA => (R)-Methylmalonyl-CoA. (R)-Methylmalonyl-CoA <=> (S)-Methylmalonyl-CoA (R02765, EC 5.1.99.1). Catalysed by methylmalonyl-CoA/ethylmalonyl-CoA epimerase: mce (N2599_10560).
  (R)-Methylmalonyl-CoA <=> Succinyl-CoA (R00833, EC 5.4.99.2). Catalysed by methylmalonyl-CoA mutase: scpA (N2599_34025).
  Acetoacetyl-CoA => Acetyl-CoA. 2 Acetyl-CoA <=> CoA + Acetoacetyl-CoA (R00238, EC 2.3.1.9). Catalysed by acetyl-CoA C-acetyltransferase: N2599_00955, N2599_17340, N2599_25455.
  Formate + Tetrahydrofolate => 10-Formyltetrahydrofolate. Tetrahydrofolate + Formate + ATP <=> ADP + Orthophosphate + 10-Formyltetrahydrofolate (R00943, EC 6.3.4.3). Catalysed by formate--tetrahydrofolate ligase: N2599_11835.
  10-Formyltetrahydrofolate => 5,10-Methenyltetrahydrofolate. 5,10-Methenyltetrahydrofolate + H2O <=> 10-Formyltetrahydrofolate + H+ (R01655, EC 3.5.4.9). Catalysed by methylenetetrahydrofolate dehydrogenase (NADP+) / methenyltetrahydrofolate cyclohydrolase: folD (N2599_01525).
  5,10-Methenyltetrahydrofolate => 5,10-Methylenetetrahydrofolate. 5,10-Methylenetetrahydrofolate + NADP+ <=> 5,10-Methenyltetrahydrofolate + NADPH (R01220, EC 1.5.1.5). Catalysed by methylenetetrahydrofolate dehydrogenase (NADP+) / methenyltetrahydrofolate cyclohydrolase: folD.
  5,10-Methylenetetrahydrofolate => 5-Methyltetrahydrofolate. 5-Methyltetrahydrofolate + NAD+ <=> 5,10-Methylenetetrahydrofolate + NADH + H+ (R07168, EC 1.5.1.54). Catalysed by methylenetetrahydrofolate reductase (NADH): metF (N2599_05215).
  Acetyl phosphate <=> Acetate. ATP + Acetate <=> ADP + Acetyl phosphate (R00315, EC 2.7.2.1). Catalysed by acetate kinase: N2599_09830, N2599_26045, N2599_29595.
  Acetate => Acetyl-CoA. ATP + Acetate + CoA <=> AMP + Diphosphate + Acetyl-CoA (R00235, EC 6.2.1.1). Catalysed by acetyl-CoA synthetase: N2599_16050, acs (N2599_17985), acs (N2599_34260).
